# Nitrotoluene degradation - Halomonas qaidamensis
KEGG pathway hqd00633
Organism: Halomonas qaidamensis (Prokaryotes > Bacteria > other Gammaproteobacteria > Halomonas)
Projected from a reference pathway through KEGG orthologs, so not all of it need apply to this organism.
Class: Metabolism > Xenobiotics biodegradation and metabolism

Reactions:
Trinitrotoluene => 4-Hydroxylamino-2,6-dinitrotoluene. Trinitrotoluene + 2 NADPH + 2 H+ <=> 4-Hydroxylamino-2,6-dinitrotoluene + 2 NADP+ + H2O (R08014, EC 1.-.-.-). Catalysed by N-ethylmaleimide reductase: K1Y77_14115.
Trinitrotoluene => 4-Hydroxylamino-2,6-dinitrotoluene. Trinitrotoluene + 2 NADH + 2 H+ <=> 4-Hydroxylamino-2,6-dinitrotoluene + 2 NAD+ + H2O (R08017, EC 1.-.-.-). Catalysed by N-ethylmaleimide reductase: K1Y77_14115.
Trinitrotoluene => 2-Hydroxylamino-4,6-dinitrotoluene. Trinitrotoluene + 2 NADH + 2 H+ <=> 2-Hydroxylamino-4,6-dinitrotoluene + 2 NAD+ + H2O (R08042, EC 1.-.-.-). Catalysed by N-ethylmaleimide reductase: K1Y77_14115.
